Heme biosynthesis in Siccibacter colletis YSD YN2

Genome GCF_025914095.1 (Gammaproteobacteria); 13 of 14 orthologous groups present.

- GlnS, Glutamyl-tRNA synthetase (COG0008; EC 6.1.1.17): KFZ77_RS03730 (WP_264385473.1, 299 aa), KFZ77_RS05545 (WP_264385667.1, 555 aa), KFZ77_RS13940 (WP_264384534.1, 471 aa)
  tRNA(Glu) + L-glutamate + ATP = L-glutamyl-tRNA(Glu) + AMP + diphosphate
- HemA, Glutamyl-tRNA reductase (COG0373; EC 1.2.1.70): KFZ77_RS11025 (WP_264384203.1, 418 aa)
  (S)-4-amino-5-oxopentanoate + tRNA(Glu) + NADP(+) = L-glutamyl-tRNA(Glu) + NADPH + H(+)
- HemL, Glutamate-1-semialdehyde aminotransferase (COG0001; EC 5.4.3.8): KFZ77_RS03780 (WP_031518477.1, 426 aa)
  (S)-4-amino-5-oxopentanoate = 5-aminolevulinate
- HemB, Delta-aminolevulinic acid dehydratase (porphobilinogen synthase) (COG0113; EC 4.2.1.24): KFZ77_RS04265 (WP_031524183.1, 324 aa)
  2 5-aminolevulinate = porphobilinogen + 2 H2O + H(+)
- HemC, Porphobilinogen deaminase (COG0181; EC 2.5.1.61): KFZ77_RS18995 (WP_031523746.1, 313 aa)
  4 porphobilinogen + H2O = hydroxymethylbilane + 4 NH4(+)
- HemD, Uroporphyrinogen-III synthase (COG1587; EC 4.2.1.75): KFZ77_RS19000 (WP_264385075.1, 246 aa)
  hydroxymethylbilane = uroporphyrinogen III + H2O
- HemE, Uroporphyrinogen-III decarboxylase (COG0407; EC 4.1.1.37): KFZ77_RS17970 (WP_264384970.1, 354 aa)
  uroporphyrinogen III + 4 H(+) = coproporphyrinogen III + 4 CO2
- HemF, Coproporphyrinogen III oxidase, oxygen-dependent (COG0408; EC 1.3.3.3): KFZ77_RS14070 (WP_264384544.1, 299 aa)
  coproporphyrinogen III + O2 + 2 H(+) = protoporphyrinogen IX + 2 CO2 + 2 H2O
- HemN, Coproporphyrinogen III oxidase, SAM-dependent (COG0635; EC 1.3.98.3): KFZ77_RS16375 (WP_264384799.1, 378 aa), KFZ77_RS18675 (WP_264385033.1, 457 aa)
  coproporphyrinogen III + 2 S-adenosyl-L-methionine = protoporphyrinogen IX + 2 5'-deoxyadenosine + 2 L-methionine + 2 CO2
- FldA, Protoporphyrinogen IX dehydrogenase (menaquionone) (COG0716; EC 1.3.5.3): KFZ77_RS05565 (WP_031524894.1, 176 aa), KFZ77_RS15675 (WP_031522845.1, 149 aa), KFZ77_RS16135 (WP_031519723.1, 173 aa), KFZ77_RS19285 (WP_031522302.1, 150 aa)
  protoporphyrinogen IX + 3 a quinone = protoporphyrin IX + 3 a quinol
- HemY, Protoporphyrinogen IX oxidase (COG1232; EC 1.3.3.4): KFZ77_RS19710 (WP_319640969.1, 776 aa)
  protoporphyrinogen IX + 3 O2 = protoporphyrin IX + 3 H2O2
- HemH, Protoheme ferro-lyase (ferrochelatase) (COG0276; EC 4.99.1.1): KFZ77_RS04845 (WP_031524380.1, 321 aa)
- CysG2, Siroheme synthase (precorrin-2 oxidase/ferrochelatase domain) (COG1648; EC 1.3.1.76): KFZ77_RS01490 (WP_031521766.1, 457 aa), KFZ77_RS15590 (WP_264384716.1, 471 aa)
  precorrin-2 + NAD(+) = sirohydrochlorin + NADH + 2 H(+)
Not found in this genome: HemJ (COG1981)
